One subsystem of KBase model GCF_000018305.1, a genome-scale metabolic model of Caldivirga maquilingensis IC-167: 4 reactions and 4 genes.
The model file names no subsystems; reactions are grouped by the subsystem or pathway that their identifiers have in BiGG, VMH, KEGG or MetaCyc, so a group may be only a fragment of its pathway.

reaction | equation | compartment | EC | gene rule | PMID
ATP:L-rhamnulose 1-phosphotransferase | ATP + L-Rhamnulose <=> ADP + H+ + L-Rhamnulose 1-phosphate | cytosol | 2.7.1.5 | CMAQ_RS03600 | -
D-Glucitol:NAD+ 2-oxidoreductase | NAD + Sorbitol <=> NADH + H+ + D-Fructose | cytosol | 1.1.1.124, 1.1.1.138, 1.1.1.14 | CMAQ_RS08615 | -
D-Mannose 6-phosphate 1,6-phosphomutase | D-mannose-6-phosphate <=> D-Mannose1-phosphate | cytosol | 5.4.2.8 | glmM | -
GTP:alpha-D-mannose-1-phosphate guanylyltransferase | GTP + D-Mannose1-phosphate <=> PPi + GDP-mannose | cytosol | 2.7.7.13 | CMAQ_RS02855 | -

Genes: CMAQ_RS02855, CMAQ_RS03600, CMAQ_RS08615, glmM

Subsystem: Fructose and mannose metabolism